glutathionuria disease pathway
Rattus rattus, Rat Genome Database Pathway Ontology annotations

An inherited condition resulting from alterations in glutathione metabolism.

Identifier: PW:0002562
Synonyms: gamma-glutamyltransferase deficiency pathway; gamma-glutamyltranspeptidase deficiency pathway
Parent terms: is a inborn error of amino acid metabolism pathway
Evidence codes: ISO sequence orthology

Genes annotated directly: ISO from SMPDB (11):
Anpep, Casp7, Gclc, Gclm, Ggct, Ggt6, Gpx1, Gsr, Gss, Gsto2, Oplah
